A KEGG organism pathway
Organism: Comamonas flocculans (Prokaryotes > Bacteria > Betaproteobacteria > Comamonas)
Derived from the reference map by orthology, which does not show that the pathway is active here.

## Reactions
* D-Glucose 1-phosphate => UDP-glucose. UTP + D-Glucose 1-phosphate <=> Diphosphate + UDP-glucose (R00289, EC 2.7.7.9). Catalysed by UTP--glucose-1-phosphate uridylyltransferase: galU (FOZ74_00510).
* D-Glucose 1-phosphate => CDP-glucose. CTP + D-Glucose 1-phosphate <=> Diphosphate + CDP-glucose (R00956, EC 2.7.7.33). Catalysed by glucose-1-phosphate cytidylyltransferase: rfbF (FOZ74_05925).
* D-Glucose 6-phosphate <=> D-Fructose 6-phosphate (R00771, EC 5.3.1.9). Catalysed by glucose-6-phosphate isomerase: FOZ74_10275.

Name of this pathway: Starch and sucrose metabolism - Comamonas flocculans
KEGG pathway cof00500
Class: Metabolism > Carbohydrate metabolism
